# Photosynthesis > calvin cycle > glyceraldehyde 3-phosphate dehydrogenase

Organism: Brassica oleracea
Source: MapMan bin assignment (PLAZA 5.0)

Genes assigned to this bin (5):
BolC8t47772H, BolC2t11393H, BolC8t52244H, BolC7t44089H, BolC5t29783H

Identifier: 1.2.3
Parent bin: Photosynthesis > calvin cycle
